Pathway: Apoptosis - Budorcas taxicolor (takin)
KEGG pathway btax04210
Organism: Budorcas taxicolor (takin) (Eukaryotes > Animals > Mammals > Artiodactyla)
The steps and any description are KEGG's general ones. This genome's genes are matched to them by orthology.
Class: Cellular Processes > Cell growth and death

Apoptosis is a genetically programmed process for the elimination of damaged or redundant cells by activation of caspases (aspartate-specific cysteine proteases). The onset of apoptosis is controlled by numerous interrelating processes. The 'extrinsic' pathway involves stimulation of members of the tumor necrosis factor (TNF) receptor subfamily, such as TNFRI, CD95/Fas or TRAILR (death receptors), located at the cell surface, by their specific ligands, such as TNF-alpha, FasL or TRAIL, respectively. The 'intrinsic' pathway is activated mainly by non-receptor stimuli, such as DNA damage, ER stress, metabolic stress, UV radiation or growth-factor deprivation. The central event in the 'intrinsic' pathway is the mitochondrial outer membrane permeabilization (MOMP), which leads to the release of cytochrome c. These two pathways converge at the level of effector caspases, such as caspase-3 and caspase-7. The third major pathway is initiated by the constituents of cytotoxic granules (e.g. Perforin and Granzyme B) that are released by CTLs (cytotoxic T-cells) and NK (natural killer) cells. Granzyme B, similarly to the caspases, cleaves its substrates after aspartic acid residues, suggesting that this protease has the ability to activate members of the caspase family directly. It is the balance between the pro-apoptotic and anti-apoptotic signals that eventually determines whether cells will undergo apoptosis, survive or proliferate. TNF family of ligands activates anti-apoptotic or cell-survival signals as well as apoptotic signals. NGF and Interleukin-3 promotes the survival, proliferation and differentiation of neurons or hematopoietic cells, respectively. Withdrawal of these growth factors leads to cell death, as described above.

Interactions and regulation (reference wiring, genes placed by orthology)
  Key: -> activation, -| inhibition, => induced expression, =| repressed expression, --- binding, -+- dissociation, ..> indirect effect, -/- lost interaction, ... state change.
  TNFSF10 -> 128052079 [TNFRSF10A_B]/128052097 [TNFRSF10A_B]/128052227 [TNFRSF10A_B]
  128052079 [TNFRSF10A_B]/128052097 [TNFRSF10A_B]/128052227 [TNFRSF10A_B] -> FADD
  FADD -> CASP8; CASP10
  CASP10 -> BID
  CASP8 -> CASP6; CASP3; CASP7; BID
  CASP6 -| LMNA/LMNB1/LMNB2; ACTB/ACTG1
  CASP7 -| PARP1 group (PARP1, PARP2, PARP4, PARP3, 128066551 [PARP1], 128067485 [PARP2]); ACTB/ACTG1
  CASP3 -| SPTAN1; PARP1 group; DFFA; ACTB/ACTG1
  FASLG -> FAS
  FAS -> FADD; DAXX
  DAXX -> MAP3K5
  MAP3K5 -> MAPK8/MAPK10/MAPK9 (phosphorylation)
  MAPK8/MAPK10/MAPK9 -| BCL2L1/128059210 [BCL2L1]; BCL2 (phosphorylation)
  MAPK8/MAPK10/MAPK9 -> BID
  MAPK8/MAPK10/MAPK9 -> BAD; JUN; FOS (phosphorylation)
  BAD -| BCL2
  BCL2 -| BAX; BAK1
  BCL2L1/128059210 [BCL2L1] -| BAX; BAK1
  FOS => TP53/128049822 [TP53]; FAS; FASLG; BCL2L11; HRK
  JUN => TP53/128049822 [TP53]; FAS; FASLG; BCL2L11; HRK
  CFLAR -| CASP8; CASP10
  the complex of TRAF2 + ERN1 -> MAP3K5
  EIF2AK3 phosphorylates EIF2S1
  EIF2S1 -> ATF4/128048350 [ATF4]
  ATF4/128048350 [ATF4] => DDIT3
  DDIT3 -| BCL2L1/128059210 [BCL2L1]; BCL2 (indirect effect)
  Calcium cation -> CAPN1/CAPN2
  NOL3 =| CASP8
  128066475 [GZMB] group (128066475 [GZMB], 128066549 [GZMB], 128066641 [GZMB], 128066644 [GZMB], 128067007 [GZMB], 128067008 [GZMB]) -| TUBA8 group (TUBA8, TUBAL3, TUBA4A, 128048810 [TUBA], 128048811 [TUBA], 128048812 [TUBA], 128048813 [TUBA], 128062492 [TUBA], 128062504 [TUBA], 128068330 [TUBA]); MCL1; LMNA/LMNB1/LMNB2; PARP1 group; DFFA
  128066475 [GZMB] group -> CASP3; CASP7; CASP8; BID
  TNF -> TNFRSF1A
  TNFRSF1A -> the complex of FADD + TRADD; the complex of TRAF2 + RIPK1 + TRADD
  the complex of FADD + TRADD -> CASP8; CASP10
  TRAF2 -> DAB2IP; MAP3K14
  DAB2IP -> MAP3K5
  MAP3K14 -> CHUK/IKBKB/IKBKG (phosphorylation)
  CHUK/IKBKB/IKBKG phosphorylates NFKBIA
  NFKBIA -+- NFKB1/RELA
  NFKB1/RELA => PTPN13; CFLAR; BIRC2 group (BIRC2, BIRC3, XIAP, BIRC5); GADD45A/GADD45B/GADD45G; TRAF1/TRAF2; BCL2L1/128059210 [BCL2L1]; BCL2A1
  the complex of CASP2 + PIDD1 -> BID
  CTSB group (CTSB, CTSC, CTSD, CTSF, CTSH, CTSK, CTSL, CTSO, CTSS, CTSW, CTSZ, 128052286 [CTSL]) -| BCL2L1/128059210 [BCL2L1]; BCL2; BIRC2 group
  CTSB group -> BID
  BIRC2 group -| CASP9; CASP3; CASP7
  CASP9 -| PARP1 group
  CASP9 -> CASP6; CASP3; CASP7
  MCL1 -| BCL2L11
  BCL2L11 -| BCL2L1/128059210 [BCL2L1]; BCL2
  BCL2L11 -> BAX
  DIABLO -| BIRC2 group
  128064377 [SEPT4] -| BIRC2 group
  HTRA2 -| BIRC2 group
  ATM -> TP53/128049822 [TP53] (phosphorylation)
  TP53/128049822 [TP53] => BAK1; BAX; PIDD1; BID; APAF1; FAS; 128052079 [TNFRSF10A_B]/128052097 [TNFRSF10A_B]/128052227 [TNFRSF10A_B]; BBC3; PMAIP1
  PMAIP1 -| BCL2; BCL2L1/128059210 [BCL2L1]
  BBC3 -| BCL2; BCL2L1/128059210 [BCL2L1]
  128046227 [CYC] group (128046227 [CYC], 128053843 [CYC], 128053924 [CYC], 128054019 [CYC], 128069489 [CYC]) -> CASP9
  128046227 [CYC] group --- APAF1
  APAF1 -> CASP9
  NGF -> NTRK1
  NTRK1 -> PIK3CB group (PIK3CB, PIK3CD, PIK3CA, PIK3R3, PIK3R2, PIK3R1); HRAS/KRAS/NRAS (indirect effect)
  HRAS/KRAS/NRAS -> RAF1
  RAF1 -> MAP2K1/MAP2K2 (phosphorylation)
  MAP2K1/MAP2K2 -> MAPK3/MAPK1 (phosphorylation)
  MAPK3/MAPK1 => BCL2 (indirect effect)
  PIK3CB group -> Phosphatidylinositol-3,4,5-trisphosphate
  Phosphatidylinositol-3,4,5-trisphosphate -> PDPK1
  PDPK1 -> AKT3/AKT2/AKT1 (phosphorylation)
  AKT3/AKT2/AKT1 -| BAD (phosphorylation)
  AKT3/AKT2/AKT1 -> CHUK/IKBKB/IKBKG (phosphorylation)
  128051755 [IL3] -> IL3RA/CSF2RB
  IL3RA/CSF2RB -> HRAS/KRAS/NRAS
  IL3RA/CSF2RB -> PIK3CB group (indirect effect)

Genes
  RAF1 (128043403): RAF proto-oncogene serine/threonine-protein kinase isoform X1 [K04366; EC 2.7.11.1]
  ACTB (128043956): actin, cytoplasmic 1 [K05692]
  MAPK3 (128043958): mitogen-activated protein kinase 3 [K04371; EC 2.7.11.24]
  LMNA (128044385): lamin [K12641]
  JUN (128044447): transcription factor Jun [K04448]
  PIK3R3 (128044474): phosphatidylinositol 3-kinase regulatory subunit gamma [K02649]
  NTRK1 (128044483): high affinity nerve growth factor receptor [K03176; EC 2.7.10.1]
  NRAS (128044537): GTPase NRas [K07828]
  CTSK (128044625): cathepsin K [K01371; EC 3.4.22.38]
  GADD45A (128044871): growth arrest and DNA damage-inducible protein GADD45 alpha [K04402]
  CTSS (128044918): cathepsin S [K01368; EC 3.4.22.27]
  MCL1 (128045164): induced myeloid leukemia cell differentiation protein Mcl-1 [K02539]
  NGF (128045179): beta-nerve growth factor [K02582]
  PIK3CB (128045803): phosphatidylinositol 4,5-bisphosphate 3-kinase catalytic subunit beta isoform [K00922; EC 2.7.1.153]
  128046227: cytochrome c [K08738]
  ITPR1 (128046429): inositol 1,4,5-trisphosphate receptor type 1 [K04958]
  CASP2 (128046509): caspase-2 isoform X1 [K02186; EC 3.4.22.55]
  MAPK8 (128047244): mitogen-activated protein kinase 8 isoform X1 [K04440; EC 2.7.11.24]
  DDIT3 (128047285): DNA damage-inducible transcript 3 protein [K04452]
  TNFRSF1A (128047668): tumor necrosis factor receptor superfamily member 1A isoform X1 [K03158]
  TUBA8 (128047715): tubulin alpha-8 chain [K07374]
  CSF2RB (128047746): cytokine receptor common subunit beta isoform X1 [K04738]
  ATF4 (128047885): cyclic AMP-dependent transcription factor ATF-4 [K04374]
  BID (128047923): BH3-interacting domain death agonist [K04726]
  KRAS (128047937): GTPase KRas [K07827]
  APAF1 (128048021): apoptotic protease-activating factor 1 [K02084]
  128048350: cyclic AMP-dependent transcription factor ATF-4 [K04374]
  ITPR2 (128048527): inositol 1,4,5-trisphosphate receptor type 2 [K04959]
  128048810: tubulin alpha-1C chain isoform X1 [K07374]
  128048811: tubulin alpha-1C chain-like [K07374]
  128048812: tubulin alpha-1B chain [K07374]
  128048813: tubulin alpha-1A chain isoform X1 [K07374]
  PRF1 (128048835): perforin-1 [K07818]
  NFKB1 (128049417): nuclear factor NF-kappa-B p105 subunit isoform X1 [K02580]
  PTPN13 (128049453): tyrosine-protein phosphatase non-receptor type 13 [K02374]
  MAPK10 (128049619): mitogen-activated protein kinase 10 [K04440; EC 2.7.11.24]
  128049822: LOW QUALITY PROTEIN: cellular tumor antigen p53-like [K04451]
  CASP6 (128049865): caspase-6 [K04396; EC 3.4.22.59]
  LMNB1 (128050441): lamin-B1 [K07611]
  PIK3R2 (128050540): phosphatidylinositol 3-kinase regulatory subunit beta [K02649]
  LMNB2 (128050585): lamin-B2 [K07611]
  MAP2K2 (128050664): dual specificity mitogen-activated protein kinase kinase 2 [K04369; EC 2.7.12.2]
  GADD45B (128050874): growth arrest and DNA damage-inducible protein GADD45 beta [K04402]
  MAPK9 (128051495): mitogen-activated protein kinase 9 isoform X1 [K04440; EC 2.7.11.24]
  128051755: interleukin 3 [K04736]
  128052079: tumor necrosis factor receptor superfamily member 10A/B [K04722]
  128052097: tumor necrosis factor receptor superfamily member 10A/B [K04722]
  CTSB (128052199): cathepsin B [K01363; EC 3.4.22.1]
  128052227: tumor necrosis factor receptor superfamily member 10A/B [K04722]
  128052286: procathepsin L [K01365; EC 3.4.22.15]
  GADD45G (128052323): growth arrest and DNA damage-inducible protein GADD45 gamma [K04402]
  CTSL (128052428): procathepsin L [K01365; EC 3.4.22.15]
  TRAF1 (128052448): TNF receptor-associated factor 1 [K03172]
  MAP3K5 (128053214): mitogen-activated protein kinase kinase kinase 5 [K04426; EC 2.7.11.25]
  128053843: cytochrome c [K08738]
  128053924: cytochrome c [K08738]
  FOS (128053951): protein c-Fos [K04379]
  128054019: cytochrome c [K08738]
  MAP2K1 (128054045): dual specificity mitogen-activated protein kinase kinase 1 [K04368; EC 2.7.12.2]
  EIF2S1 (128054117): eukaryotic translation initiation factor 2 subunit 1 [K03237]
  PARP2 (128054289): poly [ADP-ribose] polymerase 2 [K28005; EC 2.4.2.30]
  TNFSF10 (128055119): tumor necrosis factor ligand superfamily member 10 [K04721]
  HTRA2 (128055221): serine protease HTRA2, mitochondrial [K08669; EC 3.4.21.108]
  DAB2IP (128055230): disabled homolog 2-interacting protein isoform X1 [K19901]
  BCL2L11 (128055401): bcl-2-like protein 11 isoform X1 [K16341]
  TRAF2 (128055475): TNF receptor-associated factor 2 [K03173; EC 2.3.2.27]
  DAXX (128055526): death domain-associated protein 6 isoform X1 [K02308]
  SPTAN1 (128055954): spectrin alpha chain, non-erythrocytic 1 isoform X1 [K06114]
  RIPK1 (128055992): receptor-interacting serine/threonine-protein kinase 1 isoform X1 [K02861; EC 2.7.11.1]
  BAK1 (128056082): bcl-2 homologous antagonist/killer isoform X1 [K14021]
  EIF2AK3 (128056196): eukaryotic translation initiation factor 2-alpha kinase 3 [K08860; EC 2.7.11.1]
  ITPR3 (128056281): inositol 1,4,5-trisphosphate receptor type 3 [K04960]
  ENDOG (128056575): endonuclease G, mitochondrial [K01173]
  TNF (128056772): tumor necrosis factor [K03156]
  PARP4 (128057524): protein mono-ADP-ribosyltransferase PARP4 [K10798; EC 2.4.2.-]
  TUBAL3 (128058048): tubulin alpha chain-like 3 [K07374]
  CTSZ (128058117): cathepsin Z [K08568; EC 3.4.18.1]
  BCL2L1 (128058470): bcl-2-like protein 1 [K04570]
  128059210: LOW QUALITY PROTEIN: bcl-2-like protein 1 [K04570]
  BIRC2 (128060118): LOW QUALITY PROTEIN: baculoviral IAP repeat-containing protein 2 [K16060]
  PDPK1 (128060129): 3-phosphoinositide-dependent protein kinase 1 [K06276; EC 2.7.11.1]
  BIRC3 (128060491): baculoviral IAP repeat-containing protein 3 [K16060]
  ATM (128060504): serine-protein kinase ATM [K04728; EC 2.7.11.1]
  CASP10 (128060900): caspase-10 [K04400; EC 3.4.22.63]
  CAPN2 (128061180): calpain-2 catalytic subunit [K03853; EC 3.4.22.53]
  CASP9 (128061241): caspase-9 [K04399; EC 3.4.22.62]
  PARP1 (128061402): poly [ADP-ribose] polymerase 1 [K24070; EC 2.4.2.30]
  AKT3 (128061491): RAC-gamma serine/threonine-protein kinase [K04456; EC 2.7.11.1]
  DFFB (128061584): DNA fragmentation factor subunit beta [K02311; EC 3.-.-.-]
  DFFA (128061633): DNA fragmentation factor subunit alpha [K02310]
  FASLG (128061812): tumor necrosis factor ligand superfamily member 6 [K04389]
  PIK3CD (128061813): phosphatidylinositol 4,5-bisphosphate 3-kinase catalytic subunit delta isoform isoform X1 [K00922; EC 2.7.1.153]
  MAPK1 (128062160): mitogen-activated protein kinase 1 [K04371; EC 2.7.11.24]
  DIABLO (128062295): diablo IAP-binding mitochondrial protein [K10522]
  128062492: tubulin alpha-3 chain [K07374]
  128062504: tubulin alpha-3 chain-like [K07374]
  CTSO (128062600): cathepsin O [K01374; EC 3.4.22.42]
  HRK (128062659): activator of apoptosis harakiri [K02512]
  NOL3 (128062884): nucleolar protein 3 [K28177]
  TRADD (128063092): tumor necrosis factor receptor type 1-associated DEATH domain protein [K03171]
  AKT2 (128063870): RAC-beta serine/threonine-protein kinase [K04456; EC 2.7.11.1]
  TUBA4A (128063978): tubulin alpha-4A chain isoform X1 [K07374]
  BBC3 (128064189): bcl-2-binding component 3 [K10132]
  BAX (128064207): apoptosis regulator BAX [K02159]
  128064377: septin-4 isoform X1 [K16943]
  ACTG1 (128064385): actin, cytoplasmic 2 [K05692]
  ERN1 (128064658): serine/threonine-protein kinase/endoribonuclease IRE1 [K08852; EC 2.7.11.1, 3.1.26.-]
  TP53 (128064672): cellular tumor antigen p53 [K04451]
  CASP8 (128064775): caspase-8 [K04398; EC 3.4.22.61]
  MAP3K14 (128065013): mitogen-activated protein kinase kinase kinase 14 [K04466; EC 2.7.11.25]
  BIRC5 (128065504): baculoviral IAP repeat-containing protein 5 [K08731]
  PIK3R1 (128066235): phosphatidylinositol 3-kinase regulatory subunit alpha [K02649]
  128066475: mast cell protease 1A [K01353; EC 3.4.21.79]
  128066549: mast cell protease 3-like [K01353; EC 3.4.21.79]
  128066551: poly [ADP-ribose] polymerase 1-like [K24070; EC 2.4.2.30]
  128066641: mast cell protease 3 [K01353; EC 3.4.21.79]
  NFKBIA (128066643): NF-kappa-B inhibitor alpha [K04734]
  128066644: mast cell protease 3-like [K01353; EC 3.4.21.79]
  CTSH (128066659): pro-cathepsin H [K01366; EC 3.4.22.16]
  CFLAR (128066790): CASP8 and FADD-like apoptosis regulator isoform X1 [K04724]
  BCL2A1 (128066960): bcl-2-related protein A1 [K02162]
  128067007: granzyme B-like [K01353; EC 3.4.21.79]
  128067008: granzyme B-like [K01353; EC 3.4.21.79]
  AKT1 (128067048): RAC-alpha serine/threonine-protein kinase [K04456; EC 2.7.11.1]
  BCL2 (128067358): apoptosis regulator Bcl-2 isoform X1 [K02161]
  128067485: poly [ADP-ribose] polymerase 2-like [K28005; EC 2.4.2.30]
  PMAIP1 (128067549): phorbol-12-myristate-13-acetate-induced protein 1 [K10131]
  CHUK (128067677): inhibitor of nuclear factor kappa-B kinase subunit alpha isoform X1 [K04467; EC 2.7.11.10]
  CASP7 (128067718): caspase-7 isoform X1 [K04397; EC 3.4.22.60]
  FAS (128067871): tumor necrosis factor receptor superfamily member 6 [K04390]
  IKBKB (128068238): inhibitor of nuclear factor kappa-B kinase subunit beta isoform X1 [K07209; EC 2.7.11.10]
  128068330: tubulin alpha-1D chain [K07374]
  CASP3 (128068336): caspase-3 [K02187; EC 3.4.22.56]
  RELA (128068546): transcription factor p65 [K04735]
  FADD (128068641): FAS-associated death domain protein [K02373]
  CTSD (128068646): cathepsin D [K01379; EC 3.4.23.5]
  CTSF (128068661): cathepsin F isoform X1 [K01373; EC 3.4.22.41]
  HRAS (128068689): GTPase HRas isoform X1 [K02833]
  PIK3CA (128068699): phosphatidylinositol 4,5-bisphosphate 3-kinase catalytic subunit alpha isoform [K00922; EC 2.7.1.153]
  CTSC (128068741): dipeptidyl peptidase 1 [K01275; EC 3.4.14.1]
  PIDD1 (128068943): p53-induced death domain-containing protein 1 [K10130]
  CTSW (128068966): cathepsin W [K08569; EC 3.4.22.-]
  BAD (128068977): bcl2-associated agonist of cell death [K02158]
  CAPN1 (128069183): calpain-1 catalytic subunit [K01367; EC 3.4.22.52]
  128069489: cytochrome c [K08738]
  AIFM1 (128069798): apoptosis-inducing factor 1, mitochondrial isoform X1 [K04727; EC 1.-.-.-]
  IKBKG (128069947): NF-kappa-B essential modulator isoform X1 [K07210]
  XIAP (128070186): E3 ubiquitin-protein ligase XIAP [K04725; EC 2.3.2.27]
  IL3RA (128070407): interleukin-3 receptor subunit alpha [K04737]
  PARP3 (128070557): protein mono-ADP-ribosyltransferase PARP3 [K10798; EC 2.4.2.-]

Compounds on the reference map, across all species
Hydrogen peroxide; Calcium cation; Sphingosine; Phosphatidylinositol-3,4,5-trisphosphate

Related pathways
  MAPK signaling pathway; Calcium signaling pathway; NF-kappa B signaling pathway; p53 signaling pathway; Protein processing in endoplasmic reticulum; PI3K-Akt signaling pathway; Natural killer cell mediated cytotoxicity; TNF signaling pathway
